Uracil degradation via oxidative pathway in Planotetraspora phitsanulokensis

Class: Pyrimidine metabolism. Proteins placed by automatic annotation (unreviewed entries).

Sub-pathway: malonate and urea from uracil
Step 2 of 3: barbiturase (EC 3.5.2.1). Genes: Pph01_34430 (A0A8J3U576)
  barbiturate + H2O = 3-oxo-3-ureidopropanoate [RHEA:18653]
